Glycogen biosynthesis in Salinisphaera hydrothermalis C41B8

Class: Glycan biosynthesis. Proteins placed by automatic annotation (unreviewed entries).

Member: glucose-1-phosphate adenylyltransferase (EC 2.7.7.27). Genes: glgC (C41B8_10905, A0A084IKJ0)
  alpha-D-glucose 1-phosphate + ATP + H(+) = ADP-alpha-D-glucose + diphosphate [RHEA:12120]
Member: starch synthase (EC 2.4.1.21). Genes: glgA (C41B8_10895, A0A084IKI8)
  [(1->4)-alpha-D-glucosyl](n) + ADP-alpha-D-glucose = [(1->4)-alpha-D-glucosyl](n+1) + ADP + H(+) [RHEA:18189]
Other members. Genes: glgB (C41B8_10900, A0A084IKI9)
